Organism: Oryza sativa Kitaake
Source: MapMan bin assignment (PLAZA 5.0)

Genes assigned to this bin (4):
OsKitaake01g203400, OsKitaake01g359400, OsKitaake04g215200, OsKitaake12g099400

MapMan bin: Photosynthesis > photophosphorylation > photosystem I > PS-I complex > component PsaI
Identifier: 1.1.4.2.9
Parent bin: Photosynthesis > photophosphorylation > photosystem I > PS-I complex
